Protein processing in endoplasmic reticulum - Olea europaea var. sylvestris (wild olive)
KEGG pathway oeu04141
Organism: Olea europaea var. sylvestris (wild olive) (Eukaryotes > Plants > Eudicots > Olive family)
The steps and any description are KEGG's general ones. This genome's genes are matched to them by orthology.
Class: Genetic Information Processing > Folding, sorting and degradation

Interactions and regulation (reference wiring, genes placed by orthology):
  111379793 [SEC13] group (111379793 [SEC13], 111383099 [SEC13], 111412455 [SEC13], 111394846 [SEC31], 111412485 [SEC31]) binds 111397755 [SEC23] group (111397755 [SEC23], 111383573 [SEC23], 111378728 [SEC23], 111411824 [SEC24], 111368044 [SEC24], 111392726 [SEC24]) and 111394602 [SAR1] group (111394602 [SAR1], 111385532 [SAR1], 111390196 [SAR1], 111369082 [SAR1], 111403567 [SAR1], 111387235 [SAR1], 111409889 [SAR1], 111405740 [SAR1]).
  111381516 [PREB]/111399082 [PREB]/111399083 [PREB] activates 111394602 [SAR1] group.
  111395783 [ERO1L]/111412244 [ERO1L] activates 111369932 [PDIA1] group (111369932 [PDIA1], 111379073 [PDIA1], 111403550 [PDIA1], 111385811 [PDIA1], 111407553 [PDIA1], 111408704 [PDIA1], 111401105 [PDIA1], 111397050 [PDIA1], 111370755 [PDIA1], 111407333 [PDIA6], 111390336 [PDIA6], 111390187 [PDIA6], 111412502 [PDIA6], 111409973 [PDIA6]).
  111385646 [BCAP31] group (111385646 [BCAP31], 111389389 [BCAP31], 111376654 [BCAP31], 111402423 [BCAP31], 111389589 [BCAP31], 111383269 [BCAP31]) binds the complex of 111390924 [SSR1] group (111390924 [SSR1], 111374925 [SSR1], 111397455 [SSR2], 111368048 [SSR2], 111386505 [SSR2]) + 111370837 [SEC61A] group (111370837 [SEC61A], 111368032 [SEC61A], 111368879 [SEC61A], 111389248 [SEC61A], 111372793 [SEC61B], 111394647 [SEC61B], 111387208 [SEC61B], 111394085 [SEC61B], 111407337 [SEC61B], 111407338 [SEC61B], 111409879 [SEC61B], 111375361 [SEC61B], 111378187 [SEC61G], 111373933 [SEC61G], 111373955 [SEC61G], 111386911 [SEC61G], 111411338 [SEC61G]).
  111390651 [UBXN1_4] group (111390651 [UBXN1_4], 111393596 [UBXN1_4], 111377450 [UBXN6], 111399061 [UBXN6], 111376649 [NSFL1C], 111402420 [NSFL1C]) binds 111369915 [VCP]/111405297 [VCP]/111403533 [VCP].
  111379586 [NPLOC4] binds 111369915 [VCP]/111405297 [VCP]/111403533 [VCP] and 111366487 [UFD1] group (111366487 [UFD1], 111380565 [UFD1], 111374922 [UFD1], 111391884 [UFD1]).

Genes:
  111370837: protein transport protein Sec61 subunit alpha-like [K10956]
  111368032: preprotein translocase subunit SECY, chloroplastic [K10956]
  111368879: protein transport protein Sec61 subunit alpha-like [K10956]
  111389248: protein transport protein Sec61 subunit alpha-like [K10956]
  111372793: protein transport protein Sec61 subunit beta [K09481]
  111394647: protein transport protein Sec61 subunit beta-like [K09481]
  111387208: protein transport protein Sec61 subunit beta-like [K09481]
  111394085: protein transport protein Sec61 subunit beta-like [K09481]
  111407337: protein transport protein Sec61 subunit beta-like [K09481]
  111407338: protein transport protein Sec61 subunit beta-like [K09481]
  111409879: protein transport protein Sec61 subunit beta-like [K09481]
  111375361: protein transport protein Sec61 subunit beta-like [K09481]
  111378187: protein transport protein Sec61 subunit gamma-1 [K07342]
  111373933: protein transport protein Sec61 subunit gamma-1-like [K07342]
  111373955: protein transport protein Sec61 subunit gamma [K07342]
  111386911: protein transport protein Sec61 subunit gamma [K07342]
  111411338: protein transport protein Sec61 subunit gamma-1-like [K07342]
  111403488: translocation protein SEC62-like [K12275]
  111369954: uncharacterized protein LOC111369954 [K12275]
  111381547: dnaJ protein ERDJ2A-like isoform X1 [K09540]
  111369431: dnaJ protein ERDJ2-like [K09540]
  111405442: dolichyl-diphosphooligosaccharide--protein glycosyltransferase subunit 1B [K12666]
  111367576: dolichyl-diphosphooligosaccharide--protein glycosyltransferase subunit 1A [K12666]
  111393300: dolichyl-diphosphooligosaccharide--protein glycosyltransferase subunit 2 [K12667]
  111381222: dolichyl-diphosphooligosaccharide--protein glycosyltransferase subunit DAD1 [K12668]
  111396368: dolichyl-diphosphooligosaccharide--protein glycosyltransferase subunit DAD1-like [K12668]
  111383559: dolichyl-diphosphooligosaccharide--protein glycosyltransferase 48 kDa subunit-like [K12670]
  111401067: dolichyl-diphosphooligosaccharide--protein glycosyltransferase 48 kDa subunit-like [K12670]
  111373364: dolichyl-diphosphooligosaccharide--protein glycosyltransferase subunit STT3B [K07151; EC 2.4.99.18]
  111399407: dolichyl-diphosphooligosaccharide--protein glycosyltransferase subunit STT3A [K07151; EC 2.4.99.18]
  111377536: probable dolichyl-diphosphooligosaccharide--protein glycosyltransferase subunit 3B [K19478]
  111387845: oligosaccharyltransferase complex subunit OSTC-like [K26501]
  111376277: oligosaccharyltransferase complex subunit ostc-like [K26501]
  111366118: transmembrane protein 258 [K26502]
  111397160: transmembrane protein 258-like [K26502]
  111378359: mannosyl-oligosaccharide glucosidase GCS1 isoform X1 [K01228; EC 3.2.1.106]
  111393410: mannosyl-oligosaccharide glucosidase GCS1-like [K01228; EC 3.2.1.106]
  111407863: heat shock 70 kDa protein 17 [K09486]
  111390324: luminal-binding protein 5-like [K09490; EC 5.6.1.10]
  111390325: luminal-binding protein 5-like [K09490; EC 5.6.1.10]
  111375485: luminal-binding protein 5-like [K09490; EC 5.6.1.10]
  111408459: luminal-binding protein-like [K09490; EC 5.6.1.10]
  111407650: luminal-binding protein 5-like [K09490; EC 5.6.1.10]
  111407651: luminal-binding protein 5 [K09490; EC 5.6.1.10]
  111411742: dnaJ protein ERDJ3B-like [K09517]
  111394559: dnaJ protein ERDJ3B-like [K09517]
  111403162: dnaJ protein P58IPK homolog [K09523]
  111368952: dnaJ protein P58IPK homolog [K09523]
  111396227: heat shock protein 90-5, chloroplastic-like isoform X1 [K09487]
  111401271: endoplasmin homolog [K09487]
  111392614: heat shock protein 90-6, mitochondrial-like isoform X1 [K09487]
  111366890: probable glucan 1,3-alpha-glucosidase [K05546; EC 3.2.1.207]
  111401098: probable glucan 1,3-alpha-glucosidase [K05546; EC 3.2.1.207]
  111407425: glucosidase 2 subunit beta-like [K08288]
  111391893: glucosidase 2 subunit beta-like [K08288]
  111405211: calnexin homolog 1-like [K08054]
  111391803: calnexin homolog 1-like isoform X1 [K08054]
  111380192: calreticulin-3 [K08057]
  111386378: calreticulin-like [K08057]
  111384662: calreticulin-3-like [K08057]
  111390205: calreticulin-like [K08057]
  111409890: calreticulin [K08057]
  111411761: calreticulin-like [K08057]
  111409975: calreticulin-like [K08057]
  111366684: calreticulin-3-like [K08057]
  111401579: mannosyl-oligosaccharide 1,2-alpha-mannosidase MNS1 [K01230; EC 3.2.1.113]
  111402240: mannosyl-oligosaccharide 1,2-alpha-mannosidase MNS3-like [K23741; EC 3.2.1.209]
  111381516: SEC12-like protein 1 [K14003]
  111399082: SEC12-like protein 2 [K14003]
  111399083: SEC12-like protein 2 [K14003]
  111394602: GTP-binding protein SAR1A-like [K07953; EC 3.6.5.-]
  111385532: GTP-binding protein SAR2-like [K07953; EC 3.6.5.-]
  111390196: GTP-binding protein SAR1A-like [K07953; EC 3.6.5.-]
  111369082: GTP-binding protein SAR1A-like [K07953; EC 3.6.5.-]
  111403567: GTP-binding protein SAR1A-like isoform X1 [K07953; EC 3.6.5.-]
  111387235: GTP-binding protein SAR1A [K07953; EC 3.6.5.-]
  111409889: GTP-binding protein SAR1A-like [K07953; EC 3.6.5.-]
  111405740: GTP-binding protein SAR1A-like [K07953; EC 3.6.5.-]
  111379793: protein transport protein SEC13 homolog B-like [K14004]
  111383099: protein transport protein SEC13 homolog B-like [K14004]
  111412455: protein transport protein SEC13 homolog B-like [K14004]
  111394846: protein transport protein SEC31 homolog B [K14005]
  111412485: protein transport protein SEC31 homolog B-like [K14005]
  111397755: protein transport protein SEC23-like [K14006]
  111383573: protein transport protein SEC23 [K14006]
  111378728: protein transport protein SEC23-like [K14006]
  111411824: protein transport protein Sec24-like At3g07100 [K14007]
  111368044: protein transport protein Sec24-like At4g32640 isoform X1 [K14007]
  111392726: protein transport protein Sec24-like At3g07100 [K14007]
  111381548: UDP-glucose:glycoprotein glucosyltransferase [K11718; EC 2.4.1.-]
  111368137: alpha-mannosidase I MNS5 [K10084]
  111380255: alpha-mannosidase I MNS4 [K10085]
  111369932: protein disulfide isomerase-like 1-4 [K09580; EC 5.3.4.1]
  111379073: protein disulfide-isomerase 5-2-like [K09580; EC 5.3.4.1]
  111403550: protein disulfide isomerase-like 1-4 [K09580; EC 5.3.4.1]
  111385811: protein disulfide-isomerase 5-2-like [K09580; EC 5.3.4.1]
  111407553: protein disulfide isomerase-like 1-4 [K09580; EC 5.3.4.1]
  111408704: protein disulfide-isomerase-like [K09580; EC 5.3.4.1]
  111401105: protein disulfide-isomerase-like [K09580; EC 5.3.4.1]
  111397050: protein disulfide-isomerase-like [K09580; EC 5.3.4.1]
  111370755: protein disulfide isomerase-like 1-6 [K09580; EC 5.3.4.1]
  111407333: protein disulfide isomerase-like 2-3 [K09584; EC 5.3.4.1]
  111390336: protein disulfide isomerase-like 2-3 [K09584; EC 5.3.4.1]
  111390187: protein disulfide-isomerase like 2-1-like [K09584; EC 5.3.4.1]
  111412502: probable protein disulfide-isomerase A6 [K09584; EC 5.3.4.1]
  111409973: probable protein disulfide-isomerase A6 [K09584; EC 5.3.4.1]
  111395783: endoplasmic reticulum oxidoreductin-1 [K10950; EC 1.8.4.-]
  111412244: endoplasmic reticulum oxidoreductin-2-like [K10950; EC 1.8.4.-]
  111366013: protein OS-9 homolog [K10088]
  111390924: translocon-associated protein subunit alpha-like [K13249]
  111374925: translocon-associated protein subunit alpha-like [K13249]
  111397455: translocon-associated protein subunit beta-like [K13250]
  111368048: translocon-associated protein subunit beta-like [K13250]
  111386505: translocon-associated protein subunit beta-like [K13250]
  111385646: B-cell receptor-associated protein 31-like [K14009]
  111389389: B-cell receptor-associated protein 31-like [K14009]
  111376654: B-cell receptor-associated protein 31-like [K14009]
  111402423: B-cell receptor-associated protein 31-like [K14009]
  111389589: B-cell receptor-associated protein 31-like [K14009]
  111383269: B-cell receptor-associated protein 31 [K14009]
  111390265: derlin-2.2-like [K13989]
  111365649: derlin-1-like [K13989]
  111402431: derlin-2.2-like [K13989]
  111395961: derlin-2.2 [K13989]
  111391880: derlin-1.2-like isoform X1 [K13989]
  111372469: derlin-1 [K13989]
  111390651: UBX domain-containing protein 1 [K24348]
  111393596: plant UBX domain-containing protein 11 [K24348]
  111377450: plant UBX domain-containing protein 2 [K14011]
  111399061: plant UBX domain-containing protein 2-like [K14011]
  111376649: plant UBX domain-containing protein 4-like [K14012]
  111402420: plant UBX domain-containing protein 4-like [K14012]
  111369915: cell division cycle protein 48 homolog [K13525]
  111405297: cell division control protein 48 homolog A-like [K13525]
  111403533: cell division cycle protein 48 homolog [K13525]
  111379586: NPL4-like protein 2 [K14015]
  111366487: ubiquitin recognition factor in ER-associated degradation protein 1-like [K14016]
  111380565: ubiquitin fusion degradation protein 1 homolog isoform X1 [K14016]
  111374922: ubiquitin fusion degradation protein 1 homolog [K14016]
  111391884: ubiquitin fusion degradation protein 1 homolog [K14016]
  111376879: heat shock 70 kDa protein 6, chloroplastic-like [K03283]
  111388950: heat shock cognate 70 kDa protein 2 [K03283]
  111401920: heat shock 70 kDa protein [K03283]
  111375621: stromal 70 kDa heat shock-related protein, chloroplastic [K03283]
  111394798: stromal 70 kDa heat shock-related protein, chloroplastic-like [K03283]
  111405482: heat shock cognate 70 kDa protein [K03283]
  111382731: heat shock cognate 70 kDa protein-like [K03283]
  111385111: heat shock cognate 70 kDa protein 2-like [K03283]
  111368132: heat shock 70 kDa protein-like [K03283]
  111381884: stromal 70 kDa heat shock-related protein, chloroplastic-like [K03283]
  111403572: heat shock cognate 70 kDa protein 2-like [K03283]
  111405991: probable mediator of RNA polymerase II transcription subunit 37c [K03283]
  111366489: heat shock cognate 70 kDa protein 2-like [K03283]
  111373980: dnaJ protein homolog [K09503]
  111412259: dnaJ protein homolog [K09503]
  111382392: dnaJ protein homolog [K09503]
  111405858: dnaJ protein homolog [K09503]
  111412954: chaperone protein dnaJ 49-like [K09518]
  111396856: heat shock cognate protein 80-like [K04079]
  111398557: heat shock protein 83-like [K04079]
  111378622: heat shock cognate protein 80 [K04079]
  111393347: LOW QUALITY PROTEIN: heat shock protein 83-like [K04079]
  111398509: heat shock protein 83-like [K04079]
  111369381: hsp70 nucleotide exchange factor FES1-like [K09562]
  111403187: hsp70 nucleotide exchange factor FES1-like [K09562]
  111393485: hsp70 nucleotide exchange factor FES1 [K09562]
  111408594: 17.8 kDa class I heat shock protein-like [K13993]
  111385999: small heat shock protein, chloroplastic-like [K13993]
  111407203: 17.5 kDa class I heat shock protein-like [K13993]
  111393897: small heat shock protein, chloroplastic-like [K13993]
  111386343: 26.5 kDa heat shock protein, mitochondrial-like [K13993]
  111368548: 15.4 kDa class V heat shock protein [K13993]
  111398870: small heat shock protein, chloroplastic-like [K13993]
  111365229: class I heat shock protein-like [K13993]
  111380496: 17.3 kDa class I heat shock protein-like [K13993]
  111381287: 17.3 kDa class I heat shock protein-like [K13993]
  111405481: 17.6 kDa class I heat shock protein-like [K13993]
  111384979: heat shock 22 kDa protein, mitochondrial isoform X1 [K13993]
  111391235: heat shock 22 kDa protein, mitochondrial-like [K13993]
  111384243: 17.3 kDa class II heat shock protein-like [K13993]
  111384245: 18.8 kDa class II heat shock protein-like [K13993]
  111385347: class I heat shock protein-like [K13993]
  111410755: 16.9 kDa class I heat shock protein 1-like [K13993]
  111383636: 17.8 kDa class I heat shock protein-like [K13993]
  111388045: 22.0 kDa class IV heat shock protein-like [K13993]
  111367558: 15.7 kDa heat shock protein, peroxisomal [K13993]
  111376446: 17.3 kDa class I heat shock protein-like [K13993]
  111376449: 18.2 kDa class I heat shock protein-like [K13993]
  111377608: 17.3 kDa class I heat shock protein-like [K13993]
  111405176: 26.5 kDa heat shock protein, mitochondrial [K13993]
  111366153: 17.4 kDa class III heat shock protein [K13993]
  111373554: 17.1 kDa class II heat shock protein-like [K13993]
  111392276: 18.5 kDa class I heat shock protein-like [K13993]
  111392277: 18.5 kDa class I heat shock protein-like [K13993]
  111392279: 17.3 kDa class I heat shock protein-like [K13993]
  111392281: 17.3 kDa class I heat shock protein-like [K13993]
  111398371: 17.8 kDa class I heat shock protein-like [K13993]
  111402460: ubiquitin thioesterase OTU1-like [K13719; EC 3.1.2.-]
  111392286: ubiquitin thioesterase OTU1-like [K13719; EC 3.1.2.-]
  111410791: phospholipase A-2-activating protein [K14018]
  111372042: ubiquitin receptor RAD23b-like isoform X1 [K10839]
  111374807: ubiquitin receptor RAD23d-like [K10839]
  111382791: ubiquitin receptor RAD23c-like [K10839]
  111401040: ubiquitin receptor RAD23d-like [K10839]
  111384050: ubiquitin receptor RAD23c-like isoform X1 [K10839]
  111384054: ubiquitin receptor RAD23c-like isoform X1 [K10839]
  111401926: ubiquitin receptor RAD23b-like [K10839]
  111379295: ubiquitin domain-containing protein DSK2a-like isoform X1 [K04523]
  111389436: ubiquitin domain-containing protein DSK2b-like [K04523]
  111392257: ubiquitin domain-containing protein DSK2b-like isoform X1 [K04523]
  111386813: peptide-N(4)-(N-acetyl-beta- glucosaminyl)asparagine amidase-like [K01456; EC 3.5.1.52]
  111365729: ataxin-3 homolog [K11863; EC 3.4.22.-]
  111373855: ataxin-3 homolog [K11863; EC 3.4.22.-]
  111388116: probable ubiquitin conjugation factor E4 [K10597; EC 2.3.2.27]
  111384873: eukaryotic translation initiation factor 2 subunit alpha homolog [K03237]
  111380002: eukaryotic translation initiation factor 2 subunit alpha homolog [K03237]
  111390937: eukaryotic translation initiation factor 2 subunit alpha homolog [K03237]
  111411249: subtilisin-like protease SBT6.1 [K08653; EC 3.4.21.112]
  111374992: membrane-bound transcription factor site-2 protease homolog isoform X1 [K07765; EC 3.4.24.85]
  111409350: serine/threonine-protein kinase/endoribonuclease IRE1b-like isoform X1 [K08852; EC 2.7.11.1, 3.1.26.-]
  111380285: probable E3 ubiquitin ligase SUD1 [K10661; EC 2.3.2.27]
  111388057: probable E3 ubiquitin ligase SUD1 isoform X1 [K10661; EC 2.3.2.27]
  111410135: probable E3 ubiquitin ligase SUD1 isoform X1 [K10661; EC 2.3.2.27]
  111388283: ubiquitin-conjugating enzyme E2 32-like [K10578; EC 2.3.2.23]
  111371339: ubiquitin-conjugating enzyme E2 32-like [K10578; EC 2.3.2.23]
  111401484: ubiquitin-conjugating enzyme E2 34-like [K04554; EC 2.3.2.23]
  111405081: ubiquitin-conjugating enzyme E2 34-like [K04554; EC 2.3.2.23]
  111403299: ubiquitin-conjugating enzyme E2 34-like [K04554; EC 2.3.2.23]
  111367065: ubiquitin-conjugating enzyme E2 7-like [K10575; EC 2.3.2.23]
  111376919: ubiquitin-conjugating enzyme E2 7 [K10575; EC 2.3.2.23]
  111368641: ubiquitin-conjugating enzyme E2 7-like isoform X1 [K10575; EC 2.3.2.23]
  111399141: ERAD-associated E3 ubiquitin-protein ligase HRD1B-like [K10601; EC 2.3.2.27]
  111396353: ERAD-associated E3 ubiquitin-protein ligase HRD1B-like isoform X1 [K10601; EC 2.3.2.27]
  111407325: E3 ubiquitin-protein ligase RMA1H1-like [K10666; EC 2.3.2.27]
  111394744: E3 ubiquitin-protein ligase RMA3-like [K10666; EC 2.3.2.27]
  111369441: uncharacterized protein LOC111369441 [K10666; EC 2.3.2.27]
  111399511: uncharacterized protein LOC111399511 [K10666; EC 2.3.2.27]
  111374164: E3 ubiquitin-protein ligase RMA1H1-like [K10666; EC 2.3.2.27]
  111389738: E3 ubiquitin-protein ligase RMA1H1-like [K10666; EC 2.3.2.27]
  111372145: E3 ubiquitin-protein ligase RMA1H1-like [K10666; EC 2.3.2.27]
  111402295: E3 ubiquitin-protein ligase RMA1H1-like [K10666; EC 2.3.2.27]
  111397300: E3 ubiquitin-protein ligase RNF185-like [K10666; EC 2.3.2.27]
  111408838: E3 ubiquitin-protein ligase RNF185-like [K10666; EC 2.3.2.27]
  111365279: ERAD-associated E3 ubiquitin-protein ligase component HRD3A-like [K14026]
  111366297: ERAD-associated E3 ubiquitin-protein ligase component HRD3A-like [K14026]
  111372319: ERAD-associated E3 ubiquitin-protein ligase component HRD3A-like isoform X1 [K14026]
  111377109: E3 ubiquitin protein ligase RIN2-like isoform X1 [K10636; EC 2.3.2.36]
  111391311: E3 ubiquitin protein ligase RIN2-like isoform X1 [K10636; EC 2.3.2.36]
  111393756: E3 ubiquitin-protein ligase CHIP-like [K09561; EC 2.3.2.27]
  111371290: E3 ubiquitin-protein ligase CHIP [K09561; EC 2.3.2.27]
  111401976: ubiquitin-conjugating enzyme E2 28-like [K06689; EC 2.3.2.23]
  111391945: SUMO-conjugating enzyme UBC9-like [K06689; EC 2.3.2.23]
  111395483: ubiquitin-conjugating enzyme E2 5B-like [K06689; EC 2.3.2.23]
  111410382: ubiquitin-conjugating enzyme E2 28-like [K06689; EC 2.3.2.23]
  111377082: ubiquitin-conjugating enzyme E2-17 kDa-like isoform X1 [K06689; EC 2.3.2.23]
  111377186: ubiquitin-conjugating enzyme E2-17 kDa-like [K06689; EC 2.3.2.23]
  111405611: ubiquitin-conjugating enzyme E2 28-like [K06689; EC 2.3.2.23]
  111381750: ubiquitin-conjugating enzyme E2 28-like isoform X1 [K06689; EC 2.3.2.23]
  111411706: ubiquitin-conjugating enzyme E2 28-like isoform X1 [K06689; EC 2.3.2.23]
  111403021: ubiquitin-conjugating enzyme E2-17 kDa [K06689; EC 2.3.2.23]
  111376473: ubiquitin-conjugating enzyme E2 5A-like isoform X1 [K06689; EC 2.3.2.23]
  111387651: ubiquitin-conjugating enzyme E2 28 isoform X1 [K06689; EC 2.3.2.23]
  111385884: ubiquitin-conjugating enzyme E2 10-like [K06689; EC 2.3.2.23]
  111386252: ubiquitin-conjugating enzyme E2-17 kDa-like [K06689; EC 2.3.2.23]
  111396547: ubiquitin-conjugating enzyme E2 10-like [K06689; EC 2.3.2.23]
  111376528: ubiquitin-conjugating enzyme E2-17 kDa-like [K06689; EC 2.3.2.23]
  111409955: ubiquitin-conjugating enzyme E2 28-like [K06689; EC 2.3.2.23]
  111384856: RING-box protein 1a-like [K03868; EC 2.3.2.32]
  111379972: RING-box protein 1a-like [K03868; EC 2.3.2.32]
  111411455: RING-box protein 1a [K03868; EC 2.3.2.32]
  111366014: cullin-1-like [K03347]
  111393604: cullin-1-like [K03347]
  111366018: cullin-1-like [K03347]
  111375976: cullin-1-like isoform X1 [K03347]
  111375977: cullin-1-like [K03347]
  111379655: SKP1-like protein 1A [K03094]
  111406480: SKP1-like protein 1A [K03094]
  111380818: SKP1-like protein 1A [K03094]
  111410053: SKP1-like protein 1A [K03094]
  111410055: SKP1-like protein 1A isoform X1 [K03094]
  111376673: SKP1-like protein 1A [K03094]
  111393806: SKP1-like protein 4 [K03094]
  111394439: SKP1-like protein 1A [K03094]
  111394441: SKP1-like protein 1A [K03094]
  111368384: SKP1-like protein 1A [K03094]
  111368385: SKP1-like protein 1A [K03094]
  111410953: SKP1-like protein 11 [K03094]
  111388409: SKP1-like protein 1A [K03094]
  111403071: SKP1-like protein 4 [K03094]
  111403081: SKP1-like protein 4 [K03094]
  111368483: SKP1-like protein 1A [K03094]
  111412185: SKP1-like protein 1A isoform X1 [K03094]
  111412188: SKP1-like protein 1A isoform X1 [K03094]
  111381045: SKP1-like protein 1A [K03094]
